XMP biosynthesis via de novo pathway in Neolewinella aquimaris

Class: Purine metabolism. Proteins placed by automatic annotation (unreviewed entries).

Sub-pathway: XMP from IMP
Step 1 of 1: IMP dehydrogenase (EC 1.1.1.205). Genes: guaB (GGR28_001206, A0A840E3Q8)
  IMP + NAD(+) + H2O = XMP + NADH + H(+) [RHEA:11708]
